Organism: Comamonas serinivorans. Proteins placed by automatic annotation (unreviewed entries).

Sub-pathway: 2-hydroxy-3-oxobutyl phosphate from D-ribulose 5-phosphate
Step 1 of 1: 3,4-dihydroxy-2-butanone-4-phosphate synthase (EC 4.1.99.12). Genes: ribB (CCO03_10620, A0A1Y0EN64)
  D-ribulose 5-phosphate = (2S)-2-hydroxy-3-oxobutyl phosphate + formate + H(+) [RHEA:18457]

Sub-pathway: riboflavin from 2-hydroxy-3-oxobutyl phosphate and 5-amino-6-(D-ribitylamino)uracil
Step 1 of 2: 6,7-dimethyl-8-ribityllumazine synthase (EC 2.5.1.78). Genes: ribH (CCO03_10625, A0A1Y0EN69), ribH (CCO03_16200, A0A1Y0ETY6)
  (2S)-2-hydroxy-3-oxobutyl phosphate + 5-amino-6-(D-ribitylamino)uracil = 6,7-dimethyl-8-(1-D-ribityl)lumazine + phosphate + 2 H2O + H(+) [RHEA:26152]

Not placed at a step:
Other members. Genes: CCO03_06050 (A0A1Y0ELL8)

Pathway: riboflavin biosynthesis (cofactor biosynthesis) in Comamonas serinivorans.
